Muscarinic acetylcholine receptor M2 (Chrm2, UniProt Q9Z2Z1)

Organism: Rattus norvegicus

Function:
The muscarinic acetylcholine receptor mediates various cellular responses, including inhibition of adenylate cyclase, breakdown of phosphoinositides and modulation of potassium channels through the action of G proteins. Primary transducing effect is adenylate cyclase inhibition. Signaling promotes phospholipase C activity, leading to the release of inositol trisphosphate (IP3); this then triggers calcium ion release into the cytosol (By similarity).